# Phytohormone action > ethylene > perception and signal transduction > signal modulator (ARGOS)

Organism: Arabidopsis thaliana
Source: MapMan bin assignment (PLAZA 5.0)

Genes assigned to this bin (5):
- ARGOS (auxin-regulated gene involved in organ size)
- ARL (ARGOS-like protein)
- AT2G41225 (uncharacterized protein)
- AT4G14315 (uncharacterized protein)
- ORS1 (ORGAN SIZE-like protein)

Identifier: 11.5.2.4
Parent bin: Phytohormone action > ethylene > perception and signal transduction
